A KEGG organism pathway
Organism: Chryseobacterium taklimakanense (Prokaryotes > Bacteria > Bacteroidota > Chryseobacterium)
The steps and any description are KEGG's general ones. This genome's genes are matched to them by orthology.

[Reaction sequence 1 (genes listed for only part of it)]
(1) 3-Phospho-D-glycerate => 3-Phosphonooxypyruvate. 3-Phospho-D-glycerate + NAD+ <=> 3-Phosphonooxypyruvate + NADH + H+ (R01513, EC 1.1.1.95). Catalysed by D-3-phosphoglycerate dehydrogenase / 2-oxoglutarate reductase: serA_1 (4412677_00252), hprA (4412677_01400), serA_2 (4412677_02647).
(2) 3-Phosphonooxypyruvate => O-Phospho-L-serine. O-Phospho-L-serine + 2-Oxoglutarate <=> 3-Phosphonooxypyruvate + L-Glutamate (R04173, EC 2.6.1.52). Catalysed by phosphoserine aminotransferase: serC (4412677_00253).
(3) O-Phospho-L-serine => L-Serine. Reaction R00582. No gene is listed for this step.

[Reaction sequence 2 (genes listed for only part of it)]
(1) Formaldehyde => Glycerone. Reaction R01440. No gene is listed for this step.
(2) Glycerone => Glycerone phosphate. Reaction R01011. No gene is listed for this step.
(3) Glycerone phosphate <=> D-Fructose 1,6-bisphosphate. D-Fructose 1,6-bisphosphate <=> Glycerone phosphate + D-Glyceraldehyde 3-phosphate (R01068, EC 4.1.2.13). Catalysed by fructose-bisphosphate aldolase, class II: fbaA (4412677_01535).
(4) D-Fructose 1,6-bisphosphate => D-Fructose 6-phosphate. D-Fructose 1,6-bisphosphate + H2O <=> D-Fructose 6-phosphate + Orthophosphate (R00762, EC 3.1.3.11). Catalysed by fructose-1,6-bisphosphatase I: fbp (4412677_00914).

[Further reactions]
* Glycine => L-Serine. 5,10-Methylenetetrahydrofolate + Glycine + H2O <=> Tetrahydrofolate + L-Serine (R00945, EC 2.1.2.1). Catalysed by glycine hydroxymethyltransferase: glyA (4412677_02078).
* 2-Phospho-D-glycerate <=> Phosphoenolpyruvate. 2-Phospho-D-glycerate <=> Phosphoenolpyruvate + H2O (R00658, EC 4.2.1.11). Catalysed by enolase 1/2/3: eno (4412677_01932).
* Phosphoenolpyruvate => Oxaloacetate. Orthophosphate + Oxaloacetate <=> H2O + Phosphoenolpyruvate + CO2 (R00345, EC 4.1.1.31). Catalysed by phosphoenolpyruvate carboxylase: ppc (4412677_00061).
* Oxaloacetate => (S)-Malate. (S)-Malate + NAD+ <=> Oxaloacetate + NADH + H+ (R00342, EC 1.1.1.37). Catalysed by malate dehydrogenase: mdh (4412677_01014).
* Acetate <=> Acetyl-CoA. ATP + Acetate + CoA <=> AMP + Diphosphate + Acetyl-CoA (R00235, EC 6.2.1.1). Catalysed by acetyl-CoA synthetase: acsA (4412677_00672).
* (2R)-3-Sulfolactate => 3-Sulfopyruvate. (2R)-3-Sulfolactate + NAD+ <=> 3-Sulfopyruvate + NADH + H+ (R07136, EC 1.1.1.37). Catalysed by malate dehydrogenase: mdh.
* D-Fructose 6-phosphate => D-Fructose 1,6-bisphosphate. ATP + D-Fructose 6-phosphate <=> ADP + D-Fructose 1,6-bisphosphate (R00756, EC 2.7.1.11). Catalysed by 6-phosphofructokinase 1: pfkA (4412677_01158).
* L-Serine => 5,10-Methylenetetrahydromethanopterin. L-Serine + 5,6,7,8-Tetrahydromethanopterin <=> 5,10-Methylenetetrahydromethanopterin + Glycine + H2O (R09099, EC 2.1.2.1). Catalysed by glycine hydroxymethyltransferase: glyA.
* 2-Phospho-D-glycerate <=> 3-Phospho-D-glycerate (R01518, EC 5.4.2.12). Catalysed by 2,3-bisphosphoglycerate-independent phosphoglycerate mutase: gpmI (4412677_00298).

The pathway described above: Methane metabolism - Chryseobacterium taklimakanense
KEGG pathway ctak00680
Class: Metabolism > Energy metabolism
